Organism: Parenemella sanctibonifatiensis. Proteins placed by automatic annotation (unreviewed entries).

Sub-pathway: L-homoserine from L-aspartate
Step 1 of 3: aspartate kinase (EC 2.7.2.4). Genes: CGZ91_04125 (A0A255EMD5)
  L-aspartate + ATP = 4-phospho-L-aspartate + ADP [RHEA:23776]
Step 2 of 3: aspartate-semialdehyde dehydrogenase (EC 1.2.1.11). Genes: asd (CGZ91_03465, A0A255ENK9)
  L-aspartate 4-semialdehyde + phosphate + NADP(+) = 4-phospho-L-aspartate + NADPH + H(+) [RHEA:24284]
Step 3 of 3: homoserine dehydrogenase (EC 1.1.1.3). Genes: CGZ91_05535 (A0A255EI69)
  L-homoserine + NAD(+) = L-aspartate 4-semialdehyde + NADH + H(+) [RHEA:15757]
  L-homoserine + NADP(+) = L-aspartate 4-semialdehyde + NADPH + H(+) [RHEA:15761]

Sub-pathway: L-methionine from L-homocysteine (MetH route)
Step 1 of 1: methionine synthase (EC 2.1.1.13). Genes: CGZ91_06260 (A0A255EJM9)
  (6S)-5-methyl-5,6,7,8-tetrahydrofolate + L-homocysteine = (6S)-5,6,7,8-tetrahydrofolate + L-methionine [RHEA:11172]

Sub-pathway: O-succinyl-L-homoserine from L-homoserine
Step 1 of 1: homoserine O-succinyltransferase (EC 2.3.1.46). Genes: metXS (CGZ91_06470, A0A255EHU3)
  L-homoserine + succinyl-CoA = O-succinyl-L-homoserine + CoA [RHEA:22008]

Pathway: L-methionine biosynthesis via de novo pathway (amino-acid biosynthesis) in Parenemella sanctibonifatiensis.
